Tricarboxylic acid cycle in Pseudoxanthomonas wuyuanensis

Class: Carbohydrate metabolism. Proteins placed by automatic annotation (unreviewed entries).

Sub-pathway: isocitrate from oxaloacetate
Step 1 of 2: citrate synthase (unknown stereospecificity) (EC 2.3.3.16); citrate (Si)-synthase (EC 2.3.3.1). Genes: SAMN06296416_102292 (A0A286D3P4)
  oxaloacetate + acetyl-CoA + H2O = citrate + CoA + H(+) [RHEA:16845]
Step 1 of 2: citrate synthase (unknown stereospecificity) (EC 2.3.3.16); citrate (Si)-synthase (EC 2.3.3.1); 2-methylcitrate synthase (EC 2.3.3.5). Genes: SAMN06296416_104193 (A0A286D7E9)
  oxaloacetate + acetyl-CoA + H2O = citrate + CoA + H(+) [RHEA:16845]
  propanoyl-CoA + oxaloacetate + H2O = (2S,3S)-2-methylcitrate + CoA + H(+) [RHEA:23780]
Step 2 of 2: aconitate hydratase (EC 4.2.1.3). Genes: SAMN06296416_101598 (A0A286CYB3)
  citrate = D-threo-isocitrate [RHEA:10336]
Step 2 of 2: aconitate hydratase (EC 4.2.1.3); 2-methylisocitrate dehydratase (EC 4.2.1.99). Genes: SAMN06296416_101601 (A0A286CYF7)
  citrate = D-threo-isocitrate [RHEA:10336]
  (2S,3R)-3-hydroxybutane-1,2,3-tricarboxylate = 2-methyl-cis-aconitate + H2O [RHEA:17941]

Sub-pathway: succinate from succinyl-CoA (ligase route)
Step 1 of 1: succinate--CoA ligase (ADP-forming) (EC 6.2.1.5); succinate--CoA ligase (GDP-forming) (EC 6.2.1.4). Genes: sucD (SAMN06296416_102448, A0A286D4C0), sucC (SAMN06296416_102447, A0A286D4E1)
  succinate + ATP + CoA = succinyl-CoA + ADP + phosphate [RHEA:17661]
  GTP + succinate + CoA = succinyl-CoA + GDP + phosphate [RHEA:22120]

Sub-pathway: fumarate from succinate (eukaryal route)
Step 1 of 1: succinate dehydrogenase (EC 1.3.5.1). Genes: SAMN06296416_10634 (A0A286D8U9)
  a quinone + succinate = fumarate + a quinol [RHEA:40523]

Sub-pathway: (S)-malate from fumarate
Step 1 of 1: fumarate hydratase (EC 4.2.1.2). Genes: fumC (SAMN06296416_101485, A0A286CXQ9)
  (S)-malate = fumarate + H2O [RHEA:12460]

Not placed at a step:
Other members. Genes: SAMN06296416_104195 (A0A286D7G8), SAMN06296416_10635 (A0A286D8T9)
